One subsystem of Path2Models BMID000000140638, a genome-scale metabolic model of Nematostella vectensis: 55 reactions and 48 genes.
The model assigns no subsystems; reactions are grouped by the KEGG pathway of their KEGG reaction, so a group may be only a fragment of its pathway. Arrows are two-way because the pipeline did not curate directions.

1. L-Glutamate:ammonia ligase (ADP-forming), EC 6.3.1.2
   H(+) + L-glutamine zwitterion + ADP + phosphate <-> NH4(+) + ATP + L-glutamate  (intracellular)
   Genes: NEMVE_v1g243257

2. L-glutamate:NAD+ oxidoreductase (deaminating), EC 1.4.1.2, 1.4.1.3, 1.4.1.4
   H2O + NAD(+) + L-glutamate <-> H(+) + NADH(2-) + NH4(+) + 2-oxoglutarate  (intracellular)
   Genes: NEMVE_v1g169502 or NEMVE_v1g243194 or NEMVE_v1g168875

3. L-Glutamate:NADP+ oxidoreductase (deaminating), EC 1.4.1.13, 1.4.1.2, 1.4.1.3, 1.4.1.4
   H2O + NADP(+) + L-glutamate <-> H(+) + NH4(+) + 2-oxoglutarate + NADPH  (intracellular)
   Genes: NEMVE_v1g169502 or NEMVE_v1g243194 or NEMVE_v1g168875

4. L-Ornithine:2-oxo-acid aminotransferase, EC 2.6.1.13
   L-ornithinium(1+) + 2-oxoglutarate <-> L-glutamic 5-semialdehyde zwitterion + L-glutamate  (intracellular)
   Genes: NEMVE_v1g159041

5. L-Glutamate 5-semialdehyde:NAD+ oxidoreductase, EC 1.5.1.12
   H2O + L-glutamic 5-semialdehyde zwitterion + NAD(+) <-> 2 H(+) + NADH(2-) + L-glutamate  (intracellular)
   Genes: NEMVE_v1g186547

6. (S)-1-pyrroline-5-carboxylate:NAD+ oxidoreductase, EC 1.5.1.-, 1.5.1.12
   2 H2O + (S)-1-pyrroline-5-carboxylate + NAD(+) <-> H(+) + NADH(2-) + L-glutamate  (intracellular)
   Genes: NEMVE_v1g186547

7. (S)-1-pyrroline-5-carboxylate:NADP+ oxidoreductase, EC 1.5.1.12
   2 H2O + (S)-1-pyrroline-5-carboxylate + NADP(+) <-> H(+) + NADPH + L-glutamate  (intracellular)
   Genes: NEMVE_v1g186547

8. acetyl-CoA:L-glutamate N-acetyltransferase, EC 2.1.4.1, 2.3.1.1
   H(+) + CoA + N-acetyl-L-glutamate(2-) <-> acetyl-CoA(4-) + L-glutamate  (intracellular)
   Genes: NEMVE_v1g235893

9. acetyl-CoA:putrescine N-acetyltransferase, EC 2.3.1.57
   H(+) + N-acetylputrescinium + CoA <-> putrescine + acetyl-CoA(4-)  (intracellular)
   Genes: NEMVE_v1g204044

10. S-adenosylmethioninamine:putrescine 3-aminopropyltransferase, EC 2.5.1.16
   H(+) + spermidine(3+) + 5'-S-methyl-5'-thioadenosine <-> putrescine + S-adenosylmethioninaminium  (intracellular)
   Genes: NEMVE_v1g165376

11. S-adenosyl-L-methionine carboxy-lyase [(5-deoxy-5-adenosyl)(3-aminopropyl)methylsulfonium-forming], EC 4.1.1.50
   H(+) + S-adenosyl-L-methionine <-> CO(2) + S-adenosylmethioninaminium  (intracellular)
   Genes: NEMVE_v1g237291

12. S-adenosylmethioninamine:spermidine 3-aminopropyltransferase, EC 2.5.1.16, 2.5.1.22
   H(+) + 5'-S-methyl-5'-thioadenosine + spermine(4+) <-> spermidine(3+) + S-adenosylmethioninaminium  (intracellular)
   Genes: NEMVE_v1g234527 or NEMVE_v1g165376

13. Urea amidohydrolase, EC 3.5.1.5
   2 H(+) + urea + H2O <-> CO(2) + 2 NH4(+)  (intracellular)
   Genes: NEMVE_v1g98292

14. L-Proline,2-oxoglutarate:oxygen oxidoreductase (4-hydroxylating), EC 1.14.11.-, 1.14.11.2, 1.14.11.29
   CO(2) + succinate(2-) + trans-4-hydroxy-L-proline zwitterion <-> L-proline + 2-oxoglutarate + dioxygen  (intracellular)
   Genes: NEMVE_v1g120212 or NEMVE_v1g120225 or NEMVE_v1g195205

15. L-erythro-4-hydroxyglutamate:2-oxoglutarate aminotransferase, EC 2.6.1.1, 2.6.1.23
   2-oxoglutarate + 4-hydroxy-L-glutamate(1-) <-> L-glutamate + D-4-hydroxy-2-oxoglutarate  (intracellular)
   Genes: NEMVE_v1g246662 or NEMVE_v1g86861

16. D-Aspartate:2-oxoglutarate aminotransferase, EC 2.6.1.21
   4-hydroxy-L-glutamate(1-) + oxaloacetate <-> D-4-hydroxy-2-oxoglutarate + D-aspartate(1-)  (intracellular)
   Genes: NEMVE_v1g246662 or NEMVE_v1g86861

17. ATP:L-glutamate 5-phosphotransferase, EC 2.7.2.11
   ATP + L-glutamate <-> L-gamma-glutamyl phosphate(2-) + ADP  (intracellular)
   Genes: NEMVE_v1g112267

18. L-glutamate-5-semialdehyde:NADP+ 5-oxidoreductase (phosphorylating), EC 1.2.1.41
   H(+) + L-gamma-glutamyl phosphate(2-) + NADPH <-> L-glutamic 5-semialdehyde zwitterion + NADP(+) + phosphate  (intracellular)
   Genes: NEMVE_v1g112267

19. L-Proline:NADP+ 5-oxidoreductase, EC 1.5.1.2
   2 H(+) + (S)-1-pyrroline-5-carboxylate + NADPH <-> L-proline + NADP(+)  (intracellular)
   Genes: NEMVE_v1g112837 or NEMVE_v1g160797 or NEMVE_v1g235823 or NEMVE_v1g115782

20. trans-4-Hydroxy-L-proline:NADP+ 5-oxidoreductase, EC 1.5.1.12, 1.5.1.2
   H(+) + H(+) + NADPH + 1-pyrroline-3-hydroxy-5-carboxylate <-> NADP(+) + trans-4-hydroxy-L-proline zwitterion  (intracellular)
   Genes: NEMVE_v1g112837 or NEMVE_v1g160797 or NEMVE_v1g235823

21. trans-4-Hydroxy-L-proline:NAD+ 5-oxidoreductase, EC 1.5.1.12, 1.5.1.2
   H(+) + H(+) + NADH(2-) + 1-pyrroline-3-hydroxy-5-carboxylate <-> NAD(+) + trans-4-hydroxy-L-proline zwitterion  (intracellular)
   Genes: NEMVE_v1g112837 or NEMVE_v1g160797 or NEMVE_v1g235823

22. trans-4-Hydroxy-L-proline:(acceptor) oxidoreductase, EC 1.5.-.-, 1.5.1.12, 1.5.99.8
   H(+) + FADH2 + 1-pyrroline-3-hydroxy-5-carboxylate <-> trans-4-hydroxy-L-proline zwitterion + FAD  (intracellular)
   Genes: NEMVE_v1g112837 or NEMVE_v1g160797 or NEMVE_v1g235823

23. L-Proline:NAD+ 5-oxidoreductase, EC 1.5.1.2, 1.5.99.8
   H(+) + H(+) + NADH(2-) + (S)-1-pyrroline-5-carboxylate <-> L-proline + NAD(+)  (intracellular)
   Genes: NEMVE_v1g112837 or NEMVE_v1g160797 or NEMVE_v1g235823 or NEMVE_v1g115782

24. L-1-Pyrroline-3-hydroxy-5-carboxylate:NAD+ oxidoreductase, EC 1.5.1.-, 1.5.1.12
   2 H2O + NAD(+) + 1-pyrroline-3-hydroxy-5-carboxylate <-> H(+) + NADH(2-) + 4-hydroxy-L-glutamate(1-)  (intracellular)
   Genes: NEMVE_v1g186547

25. L-1-Pyrroline-3-hydroxy-5-carboxylate:NADP+ oxidoreductase, EC 1.5.1.12
   2 H2O + NADP(+) + 1-pyrroline-3-hydroxy-5-carboxylate <-> H(+) + 4-hydroxy-L-glutamate(1-) + NADPH  (intracellular)
   Genes: NEMVE_v1g186547

26. L-erythro-4-Hydroxyglutamate:NAD+ oxidoreductase, EC 1.5.1.12, 1.5.99.8
   H2O + L-4-hydroxyglutamate semialdehyde + NAD(+) <-> 2 H(+) + NADH(2-) + 4-hydroxy-L-glutamate(1-)  (intracellular)
   Genes: NEMVE_v1g186547 or NEMVE_v1g115782

27. 4-aminobutanal:NAD+ 1-oxidoreductase, EC 1.2.1.-, 1.2.1.19, 1.2.1.3
   H2O + 4-ammoniobutanal + NAD(+) <-> 2 H(+) + NADH(2-) + 4-aminobutanoate  (intracellular)
   Genes: NEMVE_v1g154509 or NEMVE_v1g170078 or NEMVE_v1g175287 or NEMVE_v1g179476 or NEMVE_v1g192075 or NEMVE_v1g235302

28. L-Arginine:4-aminobutanoate amidinotransferase, EC 2.1.4.1
   L-ornithinium(1+) + 4-guanidinobutanoic acid zwitterion <-> 4-aminobutanoate + L-argininium(1+)  (intracellular)
   Genes: NEMVE_v1g213452

29. 4-Aminobutyraldehyde:NAD+ oxidoreductase, EC 1.2.1.3
   H2O + 4-ammoniobutanal + NADP(+) <-> 2 H(+) + 4-aminobutanoate + NADPH  (intracellular)
   Genes: NEMVE_v1g154509 or NEMVE_v1g170078 or NEMVE_v1g175287 or NEMVE_v1g179476 or NEMVE_v1g192075 or NEMVE_v1g235302

30. alpha-Aminobutyryl histidine hydrolase, EC 3.4.13.18, 3.4.13.20, 3.4.13.3
   H2O + homocarnosine <-> L-histidine zwitterion + 4-aminobutanoate  (intracellular)
   Genes: NEMVE_v1g183701

31. 4-Guanidinobutanoate amidinohydrolase, EC 3.5.3.7
   urea + 4-aminobutanoate <-> 4-guanidinobutanoic acid zwitterion + H2O  (intracellular)
   Genes: NEMVE_v1g213452

32. 4-Guanidinobutanamide amidohydrolase, EC 3.5.1.4
   H2O + 4-guanidiniumylbutanamide(1+) <-> 4-guanidinobutanoic acid zwitterion + NH4(+)  (intracellular)
   Genes: NEMVE_v1g114332

33. Putrescine:oxygen oxidoreductase (deaminating), EC 1.4.3.10, 1.4.3.22, 1.4.3.6
   NH4(+) + hydrogen peroxide + 4-ammoniobutanal <-> putrescine + H2O + dioxygen  (intracellular)
   Genes: NEMVE_v1g243223

34. D-Proline:oxygen oxidoreductase, EC 1.4.3.3
   H(+) + hydrogen peroxide + 1-pyrroline-2-carboxylate <-> dioxygen + D-proline zwitterion  (intracellular)
   Genes: NEMVE_v1g190461

35. L-Arginine,NADPH:oxygen oxidoreductase (N-(omega)-hydroxyarginine-forming), EC 1.14.13.165, 1.14.13.39
   H(+) + dioxygen + NADPH + L-argininium(1+) <-> H(+) + N(omega)-hydroxyarginine + H2O + NADP(+)  (intracellular)
   Genes: NEMVE_v1g110599

36. N-(omega)-Hydroxyarginine,NADPH:oxygen oxidoreductase (nitric-oxide-forming), EC 1.14.13.165, 1.14.13.39
   H(+) + 2 H2O + 2 L-citrulline zwitterion + 2 nitric oxide + NADP(+) <-> 2 H(+) + 2 N(omega)-hydroxyarginine + 2 dioxygen + NADPH  (intracellular)
   Genes: NEMVE_v1g110599

37. N-Acetylputrescine:oxygen oxidoreductase(deaminating)(flavin-containing), EC 1.4.3.4
   H(+) + NH4(+) + 4-acetamidobutanal + hydrogen peroxide <-> H(+) + N-acetylputrescinium + H2O + dioxygen  (intracellular)
   Genes: NEMVE_v1g229539

38. N-Acetylputrescine acetylhydrolase, EC 3.5.1.62
   putrescine + acetate <-> N-acetylputrescinium + H2O  (intracellular)
   Genes: NEMVE_v1g204044

39. L-Arginine,NADPH:oxygen oxidoreductase (nitric-oxide-forming), EC 1.14.13.165, 1.14.13.39
   4 H2O + 2 L-citrulline zwitterion + 2 nitric oxide + 3 NADP(+) <-> H(+) + 4 dioxygen + 3 NADPH + 2 L-argininium(1+)  (intracellular)
   Genes: NEMVE_v1g110599

40. 2-(Nomega-L-arginino)succinate arginine-lyase (fumarate-forming), EC 4.3.2.1
   L-argininium(1+) + fumarate(2-) <-> (N(omega)-L-arginino)succinate(1-)  (intracellular)
   Genes: NEMVE_v1g172052

41. L-Citrulline:L-aspartate ligase (AMP-forming), EC 6.3.4.5
   H(+) + diphosphate(3-) + AMP + (N(omega)-L-arginino)succinate(1-) <-> L-citrulline zwitterion + ATP + L-aspartate(1-)  (intracellular)
   Genes: NEMVE_v1g173898

42. Carbamoyl-phosphate:L-ornithine carbamoyltransferase, EC 2.1.3.3
   H(+) + L-citrulline zwitterion + phosphate <-> L-ornithinium(1+) + carbamoyl phosphate(2-)  (intracellular)
   Genes: NEMVE_v1g182282

43. L-Arginine:glycine amidinotransferase, EC 2.1.4.1
   L-ornithinium(1+) + guanidinoacetic acid zwitterion <-> glycine + L-argininium(1+)  (intracellular)
   Genes: NEMVE_v1g213452

44. L-Arginine amidinohydrolase, EC 3.5.3.1
   H2O + L-argininium(1+) <-> L-ornithinium(1+) + urea  (intracellular)
   Genes: NEMVE_v1g224716 or NEMVE_v1g241846

45. L-ornithine carboxy-lyase (putrescine-forming), EC 4.1.1.17
   H(+) + L-ornithinium(1+) <-> putrescine + CO(2)  (intracellular)
   Genes: NEMVE_v1g3350 or NEMVE_v1g96024

46. Agmatine amidinohydrolase, EC 3.5.3.11
   H2O + agmatinium(2+) <-> urea + putrescine  (intracellular)
   Genes: NEMVE_v1g211198

47. succinyl-CoA:L-arginine N2-succinyltransferase, EC 2.3.1.109
   H(+) + CoA + N(2)-(3-carboxylatopropionyl)-L-arginine(1-) <-> L-argininium(1+) + succinyl-CoA(5-)  (intracellular)
   Genes: NEMVE_v1g224744

48. L-Arginine iminohydrolase, EC 3.5.3.15, 3.5.3.6
   H2O + L-argininium(1+) <-> NH4(+) + L-citrulline zwitterion  (intracellular)
   Genes: NEMVE_v1g110599

49. L-Glutamine amidohydrolase, EC 1.4.1.13, 1.4.7.1, 3.5.1.2, 3.5.1.38, 4.3.3.6, 6.3.5.4, 6.3.5.5
   H2O + L-glutamine zwitterion <-> NH4(+) + L-glutamate  (intracellular)
   Genes: NEMVE_v1g243257

50. cis-4-Hydroxy-D-proline:oxygen oxidoreductase (deaminating), EC 1.4.3.3
   H(+) + 4-hydroxy-1-pyrroline-2-carboxylate + hydrogen peroxide <-> cis-4-hydroxy-D-proline zwitterion + dioxygen  (intracellular)
   Genes: NEMVE_v1g190461

51. N4-Acetylaminobutanal:NAD+ oxidoreductase, EC 1.2.1.3
   2 H(+) + NADH(2-) + 4-acetamidobutanoate <-> 4-acetamidobutanal + H2O + NAD(+)  (intracellular)
   Genes: NEMVE_v1g154509 or NEMVE_v1g170078 or NEMVE_v1g175287 or NEMVE_v1g179476 or NEMVE_v1g192075 or NEMVE_v1g235302

52. L-proline:(acceptor) oxidoreductase, EC 1.5.99.8
   H(+) + AH2 + (S)-1-pyrroline-5-carboxylate <-> L-proline + an oxidized electron acceptor  (intracellular)
   Genes: NEMVE_v1g115782 or NEMVE_v1g112837 or NEMVE_v1g160797 or NEMVE_v1g235823

53. R00135, EC 3.4.11.5
   H2O + a peptide <-> L-proline + a peptide  (intracellular)
   Genes: NEMVE_v1g247890

54. ATP:creatine N-phosphotransferase, EC 2.7.3.2
   H(+) + ADP + N-phosphocreatinate(2-) <-> ATP + creatine zwitterion  (intracellular)
   Genes: NEMVE_v1g234345 or NEMVE_v1g88035

55. S-Adenosyl-L-methionine:guanidinoacetate N-methyltransferase, EC 2.1.1.2
   H(+) + S-adenosyl-L-homocysteine + creatine zwitterion <-> S-adenosyl-L-methionine + guanidinoacetic acid zwitterion  (intracellular)
   Genes: NEMVE_v1g89249

Genes: NEMVE_v1g98292, NEMVE_v1g173898, NEMVE_v1g172052, NEMVE_v1g169502, NEMVE_v1g243194, NEMVE_v1g168875, NEMVE_v1g243257, NEMVE_v1g186547, NEMVE_v1g89249, NEMVE_v1g213452, NEMVE_v1g165376, NEMVE_v1g237291, NEMVE_v1g234527, NEMVE_v1g182282, NEMVE_v1g224716, NEMVE_v1g241846, NEMVE_v1g235893, NEMVE_v1g159041, NEMVE_v1g112837, NEMVE_v1g160797, NEMVE_v1g235823, NEMVE_v1g115782, NEMVE_v1g247890, NEMVE_v1g120212, NEMVE_v1g120225, NEMVE_v1g195205, NEMVE_v1g190461, NEMVE_v1g246662, NEMVE_v1g86861, NEMVE_v1g110599, NEMVE_v1g234345, NEMVE_v1g88035, NEMVE_v1g114332, NEMVE_v1g211198, NEMVE_v1g224744, NEMVE_v1g3350, NEMVE_v1g96024, NEMVE_v1g112267, NEMVE_v1g243223, NEMVE_v1g154509, NEMVE_v1g170078, NEMVE_v1g175287, NEMVE_v1g179476, NEMVE_v1g192075, NEMVE_v1g235302, NEMVE_v1g204044, NEMVE_v1g229539, NEMVE_v1g183701

Subsystem: Arginine and proline metabolism